# GnRH signaling pathway - Mauremys reevesii (Reeves's turtle)
KEGG pathway mrv04912
Organism: Mauremys reevesii (Reeves's turtle) (Eukaryotes > Animals > Reptiles > Testudines)
The steps and any description are KEGG's general ones. This genome's genes are matched to them by orthology.
Class: Organismal Systems > Endocrine system

Gonadotropin-releasing hormone (GnRH) secretion from the hypothalamus acts upon its receptor in the anterior pituitary to regulate the production and release of the gonadotropins, LH and FSH. The GnRHR is coupled to Gq/11 proteins to activate phospholipase C which transmits its signal to diacylglycerol (DAG) and inositol 1,4,5-trisphosphate (IP3). DAG activates the intracellular protein kinase C (PKC) pathway and IP3 stimulates release of intracellular calcium. In addition to the classical Gq/11, coupling of Gs is occasionally observed in a cell-specific fashion. Signaling downstream of protein kinase C (PKC) leads to transactivation of the epidermal growth factor (EGF) receptor and activation of mitogen-activated protein kinases (MAPKs), including extracellular-signal-regulated kinase (ERK), Jun N-terminal kinase (JNK) and p38 MAPK. Active MAPKs translocate to the nucleus, resulting in activation of transcription factors and rapid induction of early genes.

Interactions and regulation (reference wiring, genes placed by orthology)
* GNRH1/120407088 [GNRH] activates LOC120373369/LOC120374141/LOC120390713.
* LOC120373369/LOC120374141/LOC120390713 activates GNAS and GNA11/120408086 [GNAQ].
* GNAS activates ADCY1 group (ADCY1, ADCY2, ADCY3, ADCY4, ADCY5, ADCY6, ADCY7, ADCY8, ADCY9).
* ADCY1 group is linked to PRKACB group (PRKACB, LOC120391063, LOC120391064, LOC120391216, LOC120404799) via 3',5'-Cyclic AMP.
* PRKACB group activates ATF4 by phosphorylation.
* GNA11/120408086 [GNAQ] activates PLCB4 group (PLCB4, PLCB1, PLCB2, PLCB3).
* PLCB4 group is linked to ITPR1/ITPR2/ITPR3 via D-myo-Inositol 1,4,5-trisphosphate.
* PLCB4 group is linked to PRKCA/PRKCB/PRKCD via Diacylglycerol.
* ITPR1/ITPR2/ITPR3 is linked to CALML4 group (CALML4, CALML6, CALM3, CALM2, CALM1, LOC120380178, LOC120395373, LOC120409336) via Calcium cation.
* CALML4 group activates CAMK2G group (CAMK2G, CAMK2A, CAMK2B, CAMK2D).
* PRKCA/PRKCB/PRKCD acts indirectly on MAP3K1 group (MAP3K1, MAP3K2, MAP3K3, MAP3K4, 120398118 [MAP3K3]), MAPK7, PLA2G4A group (PLA2G4A, PLA2G4B, LOC120380092, LOC120380093, LOC120380100, LOC120380338, LOC120380930, LOC120384955, LOC120392593, LOC120404423, LOC120404471, LOC120404486, LOC120404503, LOC120404532, LOC120404546, LOC120405295), PLD1/PLD2, SRC, PTK2B and MMP14.
* PRKCA/PRKCB/PRKCD activates RAF1 by phosphorylation.
* MAP3K1 group activates MAP2K3/MAP2K6 by phosphorylation.
* MAP2K3/MAP2K6 activates MAPK11 group (MAPK11, MAPK12, MAPK14, MAPK13) by phosphorylation.
* MMP14 binds MMP2.
* MMP2 activates HBEGF.
* HBEGF activates EGFR.
* EGFR activates GRB2.
* GRB2 activates SOS1/SOS2.
* SOS1/SOS2 activates HRAS group (HRAS, KRAS, NRAS, 120388368 [KRAS]).
* HRAS group activates RAF1.
* RAF1 activates MAP2K1/MAP2K2 by phosphorylation.
* MAP2K1/MAP2K2 activates MAPK1/MAPK3 by phosphorylation.
* MAPK1/MAPK3 activates ELK1 and EGR1 by phosphorylation.
* SRC acts indirectly on CDC42.
* SRC activates EGFR by phosphorylation.
* SRC indirectly activates HRAS group.
* CDC42 acts indirectly on MAP3K1.
* MAP3K1 activates MAP2K4 by phosphorylation.
* MAP2K4 activates MAPK8/MAPK9/MAPK10 by phosphorylation.
* MAPK8/MAPK9/MAPK10 activates JUN by phosphorylation.

Genes
* PLD1 (120372696): phospholipase D1 [K01115; EC 3.1.4.4]
* PLD2 (120381526): phospholipase D2 [K01115; EC 3.1.4.4]
* MMP2 (120384744): matrix metalloproteinase-2 (gelatinase A) [K01398; EC 3.4.24.24]
* CALML4 (120373780): calmodulin-like protein 4 isoform X1 [K02183]
* LOC120380178 (120380178): neo-calmodulin-like [K02183]
* CALML6 (120387867): calmodulin-like protein 6 isoform X1 [K02183]
* CALM3 (120388650): calmodulin-3 [K02183]
* LOC120395373 (120395373): neo-calmodulin-like [K02183]
* CALM2 (120400752): calmodulin-2 isoform X1 [K02183]
* CALM1 (120404194): calmodulin-1 isoform X1 [K02183]
* LOC120409336 (120409336): calmodulin-1 [K02183]
* PRKCA (120383347): protein kinase C alpha type isoform X1 [K02677; EC 2.7.11.13]
* HRAS (120405072): GTPase HRas [K02833]
* SOS1 (120402208): son of sevenless homolog 1 [K03099]
* SOS2 (120404572): son of sevenless homolog 2 [K03099]
* LOC120373369 (120373369): gonadotropin-releasing hormone receptor [K04280]
* LOC120374141 (120374141): gonadotropin-releasing hormone receptor [K04280]
* LOC120390713 (120390713): gonadotropin-releasing hormone receptor [K04280]
* PRKACB (120369997): cAMP-dependent protein kinase catalytic subunit beta isoform X1 [K04345; EC 2.7.11.11]
* LOC120391063 (120391063): cAMP-dependent protein kinase catalytic subunit alpha-like [K04345; EC 2.7.11.11]
* LOC120391064 (120391064): cAMP-dependent protein kinase catalytic subunit alpha [K04345; EC 2.7.11.11]
* LOC120391216 (120391216): cAMP-dependent protein kinase catalytic subunit alpha-like [K04345; EC 2.7.11.11]
* LOC120404799 (120404799): cAMP-dependent protein kinase catalytic subunit alpha-like [K04345; EC 2.7.11.11]
* EGFR (120397061): epidermal growth factor receptor isoform X1 [K04361; EC 2.7.10.1]
* GRB2 (120383202): growth factor receptor-bound protein 2 isoform X1 [K04364]
* RAF1 (120409502): RAF proto-oncogene serine/threonine-protein kinase isoform X1 [K04366; EC 2.7.11.1]
* MAP2K1 (120373628): dual specificity mitogen-activated protein kinase kinase 1 isoform X1 [K04368; EC 2.7.12.2]
* MAP2K2 (120391732): dual specificity mitogen-activated protein kinase kinase 2 [K04369; EC 2.7.12.2]
* MAPK1 (120386132): mitogen-activated protein kinase 1 [K04371; EC 2.7.11.24]
* MAPK3 (120404454): mitogen-activated protein kinase 3 isoform X1 [K04371; EC 2.7.11.24]
* ATF4 (120377804): cyclic AMP-dependent transcription factor ATF-4 [K04374]
* ELK1 (120388920): ETS domain-containing protein Elk-1 [K04375]
* CDC42 (120387901): cell division control protein 42 homolog isoform X1 [K04393]
* MAP3K1 (120407790): mitogen-activated protein kinase kinase kinase 1 isoform X1 [K04416; EC 2.7.11.25]
* MAP3K2 (120374714): mitogen-activated protein kinase kinase kinase 2 [K04420; EC 2.7.11.25]
* MAP3K3 (120392173): mitogen-activated protein kinase kinase kinase 3 isoform X1 [K04421; EC 2.7.11.25]
* 120398118: mitogen-activated protein kinase kinase kinase 3-like isoform X1 [K04421; EC 2.7.11.25]
* MAP3K4 (120400708): mitogen-activated protein kinase kinase kinase 4 isoform X1 [K04428; EC 2.7.11.25]
* MAP2K4 (120383189): dual specificity mitogen-activated protein kinase kinase 4 isoform X1 [K04430; EC 2.7.12.2]
* MAP2K3 (120373319): dual specificity mitogen-activated protein kinase kinase 3 isoform X1 [K04432; EC 2.7.12.2]
* MAP2K6 (120383171): dual specificity mitogen-activated protein kinase kinase 6 isoform X1 [K04433; EC 2.7.12.2]
* MAPK8 (120368657): mitogen-activated protein kinase 8 isoform X1 [K04440; EC 2.7.11.24]
* MAPK9 (120369865): mitogen-activated protein kinase 9 isoform X1 [K04440; EC 2.7.11.24]
* MAPK10 (120405833): mitogen-activated protein kinase 10 isoform X1 [K04440; EC 2.7.11.24]
* MAPK11 (120389525): mitogen-activated protein kinase 11 isoform X1 [K04441; EC 2.7.11.24]
* MAPK12 (120389611): mitogen-activated protein kinase 12 isoform X1 [K04441; EC 2.7.11.24]
* MAPK14 (120403531): mitogen-activated protein kinase 14 isoform X1 [K04441; EC 2.7.11.24]
* MAPK13 (120404342): mitogen-activated protein kinase 13 [K04441; EC 2.7.11.24]
* JUN (120370011): transcription factor AP-1 [K04448]
* MAPK7 (120403296): mitogen-activated protein kinase 7 [K04464; EC 2.7.11.24]
* CAMK2G (120368697): calcium/calmodulin-dependent protein kinase type II subunit gamma isoform X1 [K04515; EC 2.7.11.17]
* CAMK2A (120369938): calcium/calmodulin-dependent protein kinase type II subunit alpha isoform X1 [K04515; EC 2.7.11.17]
* CAMK2B (120396927): calcium/calmodulin-dependent protein kinase type II subunit beta isoform X1 [K04515; EC 2.7.11.17]
* CAMK2D (120405867): calcium/calmodulin-dependent protein kinase type II subunit delta isoform X1 [K04515; EC 2.7.11.17]
* GNAS (120380328): guanine nucleotide-binding protein G(s) subunit alpha isoform X1 [K04632]
* 120408086: guanine nucleotide-binding protein G(q) subunit alpha [K04634]
* GNA11 (120391557): guanine nucleotide-binding protein subunit alpha-11 isoform X1 [K04635]
* CACNA1C (120408934): voltage-dependent L-type calcium channel subunit alpha-1C isoform X1 [K04850]
* CACNA1D (120409125): voltage-dependent L-type calcium channel subunit alpha-1D isoform X1 [K04851]
* CACNA1F (120388192): LOW QUALITY PROTEIN: voltage-dependent L-type calcium channel subunit alpha-1F [K04853]
* CACNA1S (120403655): voltage-dependent L-type calcium channel subunit alpha-1S isoform X1 [K04857]
* ITPR1 (120409030): inositol 1,4,5-trisphosphate receptor type 1 isoform X1 [K04958]
* ITPR2 (120407194): inositol 1,4,5-trisphosphate receptor type 2 isoform X1 [K04959]
* ITPR3 (120403535): inositol 1,4,5-trisphosphate receptor type 3 isoform X1 [K04960]
* FSHB (120404851): follitropin subunit beta [K05250]
* GNRH1 (120396948): progonadoliberin-1 [K05252]
* 120407088: progonadoliberin-2 [K05252]
* SRC (120380485): proto-oncogene tyrosine-protein kinase Src [K05704; EC 2.7.10.2]
* PLCB4 (120401080): 1-phosphatidylinositol 4,5-bisphosphate phosphodiesterase beta-4 isoform X1 [K05858; EC 3.1.4.11]
* PLCB1 (120401393): 1-phosphatidylinositol 4,5-bisphosphate phosphodiesterase beta-1 isoform X1 [K05858; EC 3.1.4.11]
* PLCB2 (120403585): 1-phosphatidylinositol 4,5-bisphosphate phosphodiesterase beta-2 isoform X1 [K05858; EC 3.1.4.11]
* PLCB3 (120408928): 1-phosphatidylinositol 4,5-bisphosphate phosphodiesterase beta-3 [K05858; EC 3.1.4.11]
* PTK2B (120400397): protein-tyrosine kinase 2-beta isoform X1 [K05871; EC 2.7.10.2]
* PRKCD (120368642): protein kinase C delta type isoform X1 [K06068; EC 2.7.11.13]
* MMP14 (120380346): matrix metalloproteinase-14 (membrane-inserted) [K07763; EC 3.4.24.80]
* 120388368: ras-like protein isoform X1 [K07827]
* KRAS (120407327): GTPase KRas isoform X1 [K07827]
* NRAS (120404663): GTPase NRas [K07828]
* ADCY1 (120398088): adenylate cyclase type 1 [K08041; EC 4.6.1.1]
* ADCY2 (120397653): adenylate cyclase type 2 [K08042; EC 4.6.1.1]
* ADCY3 (120401447): adenylate cyclase type 3 isoform X1 [K08043; EC 4.6.1.1]
* ADCY4 (120380361): adenylate cyclase type 4 isoform X1 [K08044; EC 4.6.1.1]
* ADCY5 (120374831): adenylate cyclase type 5 isoform X1 [K08045; EC 4.6.1.1]
* ADCY6 (120391118): adenylate cyclase type 6 isoform X1 [K08046; EC 4.6.1.1]
* ADCY7 (120384768): adenylate cyclase type 7 [K08047; EC 4.6.1.1]
* ADCY8 (120399258): adenylate cyclase type 8 [K08048; EC 4.6.1.1]
* ADCY9 (120373164): adenylate cyclase type 9 isoform X1 [K08049; EC 4.6.1.1]
* CGA (120401391): glycoprotein hormones alpha chain [K08522]
* HBEGF (120371178): proheparin-binding EGF-like growth factor [K08523]
* EGR1 (120369620): early growth response protein 1 [K09203]
* PLA2G4A (120370232): cytosolic phospholipase A2 [K16342; EC 3.1.1.4]
* LOC120380092 (120380092): cytosolic phospholipase A2 gamma-like [K16342; EC 3.1.1.4]
* LOC120380093 (120380093): cytosolic phospholipase A2 gamma-like [K16342; EC 3.1.1.4]
* LOC120380100 (120380100): cytosolic phospholipase A2 gamma-like [K16342; EC 3.1.1.4]
* LOC120380338 (120380338): cytosolic phospholipase A2 gamma-like [K16342; EC 3.1.1.4]
* LOC120380930 (120380930): cytosolic phospholipase A2 gamma-like [K16342; EC 3.1.1.4]
* LOC120384955 (120384955): cytosolic phospholipase A2 gamma-like [K16342; EC 3.1.1.4]
* LOC120392593 (120392593): cytosolic phospholipase A2 gamma-like [K16342; EC 3.1.1.4]
* PLA2G4B (120403377): LOW QUALITY PROTEIN: cytosolic phospholipase A2 beta [K16342; EC 3.1.1.4]
* LOC120404423 (120404423): cytosolic phospholipase A2 zeta-like [K16342; EC 3.1.1.4]
* LOC120404471 (120404471): LOW QUALITY PROTEIN: cytosolic phospholipase A2 epsilon-like [K16342; EC 3.1.1.4]
* LOC120404486 (120404486): cytosolic phospholipase A2 epsilon-like [K16342; EC 3.1.1.4]
* LOC120404503 (120404503): cytosolic phospholipase A2 epsilon-like [K16342; EC 3.1.1.4]
* LOC120404532 (120404532): cytosolic phospholipase A2 epsilon-like [K16342; EC 3.1.1.4]
* LOC120404546 (120404546): cytosolic phospholipase A2 epsilon-like [K16342; EC 3.1.1.4]
* LOC120405295 (120405295): cytosolic phospholipase A2 zeta-like isoform X1 [K16342; EC 3.1.1.4]
* PRKCB (120372765): protein kinase C beta type isoform X1 [K19662; EC 2.7.11.13]
